2315334.3 (emmamglass/ProbioticsAndWomensHealth): Nitrogen metabolism
Organism: Helicobacter burdigaliensis
6 reactions and 11 genes.
The model file names no subsystems; reactions are grouped by the subsystem or pathway that their identifiers have in BiGG, VMH, KEGG or MetaCyc, so a group may be only a fragment of its pathway.
Gene identifiers with a prefix, such as had:CDV25_06425, appear to be sequence matches in KEGG and can belong to other species.

- Carbamate + ATP ⇌ ADP + Carbamoylphosphate in the cytosol. ATP:carbamate phosphotransferase (EC 2.7.2.2), encoded by had:CDV25_06425 or haxi:HAALTHF_04080n or had:CDV25_00800.
- Ethylnitronate + FMNH2 + O2 + H+ ⇌ FMN + Acetaldehyde + Nitrite + H2O in the cytosol. ethylnitronate:oxygen 2-oxidoreductase (nitrite-forming) (EC 1.13.12.16), encoded by had:CDV25_05635.
- 2 H2O + NH3 + 6 Cytochrome c3+ ⇌ 7 H+ + Nitrite + 6 Cytochrome c2+ in the cytosol. ammonia:ferricytochrome-c oxidoreductase (EC 1.7.2.2), encoded by hcb:HCBAA847_0636 or cvo:CVOL_0998.
- 3 NADH + 4 H+ + Nitrite → NH4OH + H2O + 3 NAD in the cytosol. ammonium-hydroxide:NADP+ oxidoreductase (EC 1.7.1.4), encoded by brr:C1N80_10090.
- N2 + 16 H2O + 16 ATP + 8 Reducedferredoxin ⇌ 16 ADP + 16 Phosphate + 2 NH3 + 6 H+ + 8 Oxidizedferredoxin + H2 in the cytosol. reduced ferredoxin:dinitrogen oxidoreductase (ATP-hydrolysing) (EC 1.18.6.1), encoded by sele:ADJ74_07600 or ccel:CCDG5_0850 or ctyk:CTK_C15030.
- R-CN + 2 H2O ⇌ NH3 + Carboxylic acid in the cytosol. Nitrile aminohydrolase (EC 3.5.5.1, 3.5.5.2, 3.5.5.5), encoded by had:CDV25_01765.

Genes: had:CDV25_06425, haxi:HAALTHF_04080n, had:CDV25_00800, had:CDV25_05635, hcb:HCBAA847_0636, cvo:CVOL_0998, sele:ADJ74_07600, ccel:CCDG5_0850, ctyk:CTK_C15030, brr:C1N80_10090, had:CDV25_01765